CDP-diacylglycerol biosynthesis in Paenisporosarcina cavernae

Class: Phospholipid metabolism. Proteins placed by automatic annotation (unreviewed entries).

Sub-pathway: CDP-diacylglycerol from sn-glycerol 3-phosphate
Step 3 of 3: phosphatidate cytidylyltransferase (EC 2.7.7.41). Genes: D3873_05025 (A0A385YUW6)
  a 1,2-diacyl-sn-glycero-3-phosphate + CTP + H(+) = a CDP-1,2-diacyl-sn-glycerol + diphosphate [RHEA:16229]
